Chorismate biosynthesis in Clostridium cylindrosporum DSM 605

Class: Metabolic intermediate biosynthesis. Proteins placed by automatic annotation (unreviewed entries).

Sub-pathway: chorismate from D-erythrose 4-phosphate and phosphoenolpyruvate
Step 2 of 7: 3-dehydroquinate synthase (EC 4.2.3.4). Genes: aroB (CLCY_11c00600, A0A0J8G4X8)
  7-phospho-2-dehydro-3-deoxy-D-arabino-heptonate = 3-dehydroquinate + phosphate [RHEA:21968]
Step 3 of 7: 3-dehydroquinate dehydratase (EC 4.2.1.10). Genes: aroQ (CLCY_2c00950, A0A0J8D5A4)
  3-dehydroquinate = 3-dehydroshikimate + H2O [RHEA:21096]
Step 4 of 7: shikimate dehydrogenase (NADP(+)) (EC 1.1.1.25). Genes: aroE (CLCY_2c00840, A0A0J8DAH3)
  shikimate + NADP(+) = 3-dehydroshikimate + NADPH + H(+) [RHEA:17737]
Step 5 of 7: shikimate kinase (EC 2.7.1.71). Genes: aroK (CLCY_2c00940, A0A0J8DAI4)
  shikimate + ATP = 3-phosphoshikimate + ADP + H(+) [RHEA:13121]
Step 6 of 7: 3-phosphoshikimate 1-carboxyvinyltransferase (EC 2.5.1.19). Genes: aroA (CLCY_11c00590, A0A0J8D9K0)
  3-phosphoshikimate + phosphoenolpyruvate = 5-O-(1-carboxyvinyl)-3-phosphoshikimate + phosphate [RHEA:21256]
Step 7 of 7: chorismate synthase (EC 4.2.3.5). Genes: aroC (CLCY_11c00580, A0A0J8DER6)
  5-O-(1-carboxyvinyl)-3-phosphoshikimate = chorismate + phosphate [RHEA:21020]
